Organism: Polyangium fumosum. Proteins placed by automatic annotation (unreviewed entries).

Sub-pathway: S-methyl-5-thio-alpha-D-ribose 1-phosphate from S-methyl-5'-thioadenosine (phosphorylase route)
Step 1 of 1: S-methyl-5'-thioadenosine phosphorylase (EC 2.4.2.28). Genes: mtnP (E8A74_15075, A0A4U1JEN1)
  S-methyl-5'-thioadenosine + phosphate = 5-(methylsulfanyl)-alpha-D-ribose 1-phosphate + adenine [RHEA:11852]

Sub-pathway: L-methionine from S-methyl-5-thio-alpha-D-ribose 1-phosphate
Step 1 of 6: S-methyl-5-thioribose-1-phosphate isomerase (EC 5.3.1.23). Genes: mtnA (E8A74_04415, A0A4U1JIM0)
  5-(methylsulfanyl)-alpha-D-ribose 1-phosphate = 5-(methylsulfanyl)-D-ribulose 1-phosphate [RHEA:19989]
Step 2 of 6: methylthioribulose 1-phosphate dehydratase (EC 4.2.1.109). Genes: mtnB (E8A74_16750, A0A4U1JDS7)
  5-(methylsulfanyl)-D-ribulose 1-phosphate = 5-methylsulfanyl-2,3-dioxopentyl phosphate + H2O [RHEA:15549]
Step 3 of 6: acireductone synthase (EC 3.1.3.77). Genes: mtnC (E8A74_16730, A0A4U1JCC5)
  5-methylsulfanyl-2,3-dioxopentyl phosphate + H2O = 1,2-dihydroxy-5-(methylsulfanyl)pent-1-en-3-one + phosphate [RHEA:21700]
Step 5 of 6: acireductone dioxygenase (Fe(2+)-requiring) (EC 1.13.11.54); acireductone dioxygenase (Ni(2+)-requiring) (EC 1.13.11.53). Genes: mtnD (E8A74_16735, A0A4U1JCS0)
  1,2-dihydroxy-5-(methylsulfanyl)pent-1-en-3-one + O2 = 4-methylsulfanyl-2-oxobutanoate + formate + 2 H(+) [RHEA:24504]
  1,2-dihydroxy-5-(methylsulfanyl)pent-1-en-3-one + O2 = 3-(methylsulfanyl)propanoate + CO + formate + 2 H(+) [RHEA:14161]

Pathway: L-methionine biosynthesis via salvage pathway (amino-acid biosynthesis) in Polyangium fumosum.
